A KEGG organism pathway
Organism: Tuber melanosporum (Eukaryotes > Fungi > Ascomycetes > Pezizomycetes)
Derived from the reference map by orthology, which does not show that the pathway is active here.

Reactions:
* O-1-Alk-1-enyl-2-acyl-sn-glycero-3-phosphoethanolamine => 1-(1-Alkenyl)-sn-glycero-3-phosphoethanolamine. O-1-Alk-1-enyl-2-acyl-sn-glycero-3-phosphoethanolamine + H2O <=> 1-(1-Alkenyl)-sn-glycero-3-phosphoethanolamine + Carboxylate (R07379, EC 3.1.1.4). Catalysed by TAG lipase / steryl ester hydrolase / phospholipase A2 / LPA acyltransferase: GSTUM_00008945001; cytosolic phospholipase A2: GSTUM_00005876001.
* O-1-Alk-1-enyl-2-acyl-sn-glycero-3-phosphoethanolamine <=> 1-Alkenyl-2-acylglycerol. O-1-Alk-1-enyl-2-acyl-sn-glycero-3-phosphoethanolamine + CMP <=> 1-Alkenyl-2-acylglycerol + CDP-ethanolamine (R07384, EC 2.7.8.1). Catalysed by ethanolaminephosphotransferase: GSTUM_00002738001, GSTUM_00008863001.
* O-1-Alk-1-enyl-2-acyl-sn-glycero-3-phosphoethanolamine => 2-Acyl-1-(1-alkenyl)-sn-glycero-3-phosphate. O-1-Alk-1-enyl-2-acyl-sn-glycero-3-phosphoethanolamine + H2O <=> 2-Acyl-1-(1-alkenyl)-sn-glycero-3-phosphate + Ethanolamine (R07385, EC 3.1.4.4). Catalysed by phospholipase D1/2: GSTUM_00003661001, GSTUM_00005776001.
* 2-Acetyl-1-alkyl-sn-glycero-3-phosphocholine => 1-Organyl-2-lyso-sn-glycero-3-phosphocholine. 2-Acetyl-1-alkyl-sn-glycero-3-phosphocholine + H2O <=> 1-Organyl-2-lyso-sn-glycero-3-phosphocholine + Acetate (R04452, EC 3.1.1.47). Catalysed by platelet-activating factor acetylhydrolase: GSTUM_00005064001; platelet-activating factor acetylhydrolase IB subunit alpha: GSTUM_00005652001.
* 1-Organyl-2-lyso-sn-glycero-3-phosphocholine => 2-Acetyl-1-alkyl-sn-glycero-3-phosphocholine. Acetyl-CoA + 1-Organyl-2-lyso-sn-glycero-3-phosphocholine <=> CoA + 2-Acetyl-1-alkyl-sn-glycero-3-phosphocholine (R03437, EC 2.3.1.67). Catalysed by lysophospholipid acyltransferase: GSTUM_00006165001.
* 1-Radyl-2-acyl-sn-glycero-3-phosphocholine => 1-Organyl-2-lyso-sn-glycero-3-phosphocholine. 1-Radyl-2-acyl-sn-glycero-3-phosphocholine + H2O <=> 1-Organyl-2-lyso-sn-glycero-3-phosphocholine + Carboxylate (R07387, EC 3.1.1.4). Catalysed by TAG lipase / steryl ester hydrolase / phospholipase A2 / LPA acyltransferase: GSTUM_00008945001; cytosolic phospholipase A2: GSTUM_00005876001.
* 1-Alkyl-2-acylglycerol => 1-Alkyl-2-acylglycerophosphoethanolamine. CDP-ethanolamine + 1-Alkyl-2-acylglycerol <=> CMP + 1-Alkyl-2-acylglycerophosphoethanolamine (R06364, EC 2.7.8.1). Catalysed by ethanolaminephosphotransferase: GSTUM_00002738001, GSTUM_00008863001.
* O-Alkylglycerone phosphate => 1-Alkyl-sn-glycero-3-phosphate. 1-Alkyl-sn-glycero-3-phosphate + NADP+ <=> O-Alkylglycerone phosphate + NADPH + H+ (R04360, EC 1.1.1.101). Catalysed by 1-acylglycerone phosphate reductase: GSTUM_00004256001.

The pathway described above: Ether lipid metabolism - Tuber melanosporum
KEGG pathway tml00565
Class: Metabolism > Lipid metabolism
